A KEGG organism pathway
Organism: Epinephelus lanceolatus (giant grouper) (Eukaryotes > Animals > Fishes > other Teleostei)
Genes are placed on KEGG's reference pathway by orthology. The organism may not use every step.

## Genes
* pop1 (117266003): ribonuclease P/MRP protein subunit POP1 [K01164; EC 3.1.26.5]
* 117270255: small subunit 18S ribosomal RNA [K01979]
* 117246517: large subunit 5S ribosomal RNA [K01981]
* 117270256: large subunit 5.8S ribosomal RNA [K01986]
* csnk2a4 (117256848): casein kinase II subunit alpha isoform X1 [K03097; EC 2.7.11.1]
* csnk2a2a (117257262): casein kinase II subunit alpha'-like [K03097; EC 2.7.11.1]
* csnk2a2b (117262615): casein kinase II subunit alpha' [K03097; EC 2.7.11.1]
* 117265202: casein kinase II subunit alpha-like [K03097; EC 2.7.11.1]
* csnk2b (117263764): casein kinase II subunit beta [K03115]
* 117265654: casein kinase II subunit beta [K03115]
* eif6 (117257200): translation initiation factor 6 [K03264]
* 117251718: ribonuclease P/MRP protein subunit POP5 [K03537; EC 3.1.26.5]
* pop5 (117252923): ribonuclease P/MRP protein subunit POP5 [K03537; EC 3.1.26.5]
* pop4 (117263033): ribonuclease P protein subunit POP4 [K03538; EC 3.1.26.5]
* rpp30 (117247424): ribonuclease P/MRP protein subunit RPP1 [K03539; EC 3.1.26.5]
* drosha (117264765): ribonuclease III [K03685; EC 3.1.26.3]
* gtpbp4 (117272555): nucleolar GTP-binding protein [K06943]
* riok1 (117272089): serine/threonine-protein kinase RIO1 [K07178; EC 2.7.11.1]
* riok1 (144465134): serine\/threonine-protein kinase RIO1 [K07178; EC 2.7.11.1]
* riok2 (117252182): serine/threonine-protein kinase RIO2 [K07179; EC 2.7.11.1]
* nmd3 (117259136): 60S ribosomal export protein NMD3 [K07562]
* ran (117260558): GTP-binding nuclear protein Ran [K07936]
* rcl1 (117269733): RNA 3'-terminal phosphate cyclase-like protein [K11108]
* gar1 (117260479): H/ACA ribonucleoprotein complex subunit 1 [K11128]
* nhp2 (117247417): H/ACA ribonucleoprotein complex subunit 2 [K11129]
* nop10 (117272915): H/ACA ribonucleoprotein complex subunit 3 [K11130]
* dkc1 (117266609): H/ACA ribonucleoprotein complex subunit 4 [K11131; EC 5.4.99.-]
* nob1 (117252864): RNA-binding protein NOB1 [K11883]
* xrn1 (117272083): 5'-3' exoribonuclease 1 [K12618; EC 3.1.13.-]
* xrn2 (117271270): 5'-3' exoribonuclease 2 [K12619; EC 3.1.13.-]
* snu13b (117247413): U4/U6 small nuclear ribonucleoprotein SNU13 [K12845]
* rexo2 (117264273): oligoribonuclease [K13288; EC 3.1.-.-]
* nxf1a (117253141): nuclear RNA export factor [K14284]
* nxt2 (117260871): NTF2-related export protein 1/2 [K14285]
* xpo1b (117248323): exportin-1 [K14290]
* xpo1a (117255756): exportin-1 [K14290]
* 117256095: small nucleolar RNA U3 [K14483]
* nat10 (117262580): N-acetyltransferase 10 [K14521; EC 2.3.1.-]
* rpp38 (117265447): ribonucleases P/MRP protein subunit RPP38 [K14523; EC 3.1.26.5]
* 117247392: ribonucleases P/MRP protein subunit RPP25 [K14525; EC 3.1.26.5]
* rpp25a (117262564): ribonucleases P/MRP protein subunit RPP25 [K14525; EC 3.1.26.5]
* rpp25l (117265428): ribonucleases P/MRP protein subunit RPP25 [K14525; EC 3.1.26.5]
* pop7 (117246036): ribonuclease P/MRP protein subunit RPP20 [K14527; EC 3.1.26.5]
* rpp40 (117272049): ribonucleases P/MRP protein subunit RPP40 [K14530; EC 3.1.26.5]
* efl1 (117254131): ribosome assembly protein 1 [K14536; EC 3.6.5.-]
* gnl2 (117265900): nuclear GTP-binding protein [K14537]
* gnl3l (117256484): nuclear GTP-binding protein [K14538]
* gnl3 (117257245): nuclear GTP-binding protein [K14538]
* lsg1 (117253944): large subunit GTPase 1 [K14539; EC 3.6.1.-]
* nol6 (117252716): U3 small nucleolar RNA-associated protein 22 [K14544]
* rrp7a (117268786): ribosomal RNA-processing protein 7 [K14545]
* wdr43 (117267436): U3 small nucleolar RNA-associated protein 5 [K14546]
* utp4 (117262762): U3 small nucleolar RNA-associated protein 4 [K14548]
* utp15 (117252145): U3 small nucleolar RNA-associated protein 15 [K14549]
* heatr1 (117247316): U3 small nucleolar RNA-associated protein 10 [K14550]
* wdr75 (117251440): NET1-associated nuclear protein 1 (U3 small nucleolar RNA-associated protein 17) [K14552]
* utp18 (117268611): U3 small nucleolar RNA-associated protein 18 [K14553]
* wdr36 (117270136): U3 small nucleolar RNA-associated protein 21 [K14554]
* tbl3 (117268092): U3 small nucleolar RNA-associated protein 13 [K14555]
* wdr3 (117248063): U3 small nucleolar RNA-associated protein 12 [K14556]
* utp6 (117254552): U3 small nucleolar RNA-associated protein 6 [K14557]
* pwp2h (117250213): periodic tryptophan protein 2 [K14558]
* mphosph10 (117257054): U3 small nucleolar ribonucleoprotein protein MPP10 [K14559]
* imp3 (117272073): U3 small nucleolar ribonucleoprotein protein IMP3 [K14560]
* imp4 (117252035): U3 small nucleolar ribonucleoprotein protein IMP4 [K14561]
* fbl (117264683): rRNA 2'-O-methyltransferase fibrillarin [K14563; EC 2.1.1.-]
* nop56 (117257311): nucleolar protein 56 [K14564]
* nop58 (117250143): nucleolar protein 58 [K14565]
* fcf1 (117267143): U3 small nucleolar RNA-associated protein 24 [K14566]
* si:dkey-251i10.3 (117248342): U3 small nucleolar RNA-associated protein 14 [K14567]
* emg1 (117265924): rRNA small subunit pseudouridine methyltransferase Nep1 [K14568; EC 2.1.1.260]
* bms1 (117247386): ribosome biogenesis protein BMS1 [K14569]
* 117252365: RNA exonuclease [K14570; EC 3.1.-.-]
* rexo1 (117254197): RNA exonuclease [K14570; EC 3.1.-.-]
* rexo5 (117255515): RNA exonuclease [K14570; EC 3.1.-.-]
* nvl (117247804): ribosome biogenesis ATPase [K14571]
* mdn1 (117270388): midasin [K14572]
* rbm28 (117261722): nucleolar protein 4 [K14573]
* sbds (117260212): ribosome maturation protein SDO1 [K14574]
* afg2a (117260749): ATPase family gene 2 protein homolog A [K14575]
* ak6 (117252247): adenylate kinase [K18532; EC 2.7.4.3]

The pathway described above: Ribosome biogenesis in eukaryotes - Epinephelus lanceolatus (giant grouper)
KEGG pathway ely03008
Class: Genetic Information Processing > Translation

Ribosomes are the cellular factories responsible for making proteins. In eukaryotes, ribosome biogenesis involves the production and correct assembly of four rRNAs and about 80 ribosomal proteins. It requires hundreds of factors not present in the mature particle. In the absence of these proteins, ribosome biogenesis is stalled and cell growth is terminated even under optimal growth conditions. The primary pre-rRNA transcript is assembled into the 90S pre-ribosome, which contains both 40S and 60S assembly factors. Within this complex, the pre-rRNA is cleaved. pre-60S ribosomes are subjected to several sequential processing steps in the nucleoplasm involving numerous assembly intermediates before it is exported to the cytoplasm and matured into the 60S ribosomal subunit. The pre-40S ribosome is matured to the small ribosomal subunit in the cytoplasm by cleavage.
